Organism: Oropetium thomaeum
Source: MapMan bin assignment (PLAZA 5.0)

Genes assigned to this bin (1):
- Ot_Chr4_g22609

MapMan bin: Cell cycle organisation > DNA replication > elongation > DNA polymerase delta complex > component POLD2
Identifier: 13.2.3.2.2
Parent bin: Cell cycle organisation > DNA replication > elongation > DNA polymerase delta complex
